# Glycosylphosphatidylinositol (GPI)-anchor biosynthesis - Anthonomus grandis grandis (boll weevil)
KEGG pathway agrg00563
Organism: Anthonomus grandis grandis (boll weevil) (Eukaryotes > Animals > Insects > Coleoptera)
Projected from a reference pathway through KEGG orthologs, so not all of it need apply to this organism.
Only part of this genome's gene assignments is listed here.
Class: Metabolism > Glycan biosynthesis and metabolism

[GPI-anchor remodeling (module M00983, complete in this genome)]
1) C22970 => C22971. C22970 + H2O <=> C22971 + Hexadecanoic acid (R13398, EC 3.-.-.-). Catalysed by GPI inositol-deacylase: 126743366.
2) C22971 => C22963. Reaction R13399.
3) C22963 => C22964. C22963 + H2O <=> C22964 + Unsaturated fatty acid (R13394, EC 3.1.1.-). Catalysed by post-GPI attachment to proteins factor 3: PGAP3 (126746182).
4) C22964 => C22965. Reaction R13396.

[GPI-anchor biosynthesis, core oligosaccharide (module M00065, partly present)]
1) 1-Phosphatidyl-D-myo-inositol => (GlcNAc)1 (Ino-P)1. UDP-N-acetyl-D-glucosamine + 1-Phosphatidyl-D-myo-inositol <=> UDP + G00143 (R05916, EC 2.4.1.198). Catalysed by phosphatidylinositol N-acetylglucosaminyltransferase subunit A: PIG-A (126744308); phosphatidylinositol N-acetylglucosaminyltransferase subunit C: PIG-C (126743581); phosphatidylinositol N-acetylglucosaminyltransferase subunit P: 126735165.
2) (GlcNAc)1 (Ino-P)1 => (GlcN)1 (Ino-P)1. G00143 + H2O <=> G00144 + Acetate (R05917, EC 3.5.1.89). Catalysed by N-acetylglucosaminylphosphatidylinositol deacetylase: PIG-L (126748562).
3) (GlcN)1 (Ino-P)1 => (GlcN)1 (Ino(acyl)-P)1. Reaction R05918.
4) (GlcN)1 (Ino(acyl)-P)1 => (GlcN)1 (Ino(acyl)-P)1 (Man)1. Dolichyl phosphate D-mannose + G00145 <=> Dolichyl phosphate + G00146 (R05919, EC 2.4.1.-). Catalysed by GPI mannosyltransferase 1 subunit M: PIG-M (126738660); GPI mannosyltransferase 1 subunit X: 126737621.
5) (GlcN)1 (Ino(acyl)-P)1 (Man)1 <=> (GlcN)1 (Ino(acyl)-P)1 (Man)2. G00146 + Dolichyl phosphate D-mannose <=> G13128 + Dolichyl phosphate (R12350, EC 2.4.1.-). Catalysed by GPI mannosyltransferase 2: PIG-V (126735722).
6) (GlcN)1 (Ino(acyl)-P)1 (Man)2 <=> (GlcN)1 (Ino(acyl)-P)1 (Man)2 (EtN)1 (P)1. Reaction R12351.
7) (GlcN)1 (Ino(acyl)-P)1 (Man)2 (EtN)1 (P)1 => (GlcN)1 (Ino(acyl)-P)1 (Man)3 (EtN)1 (P)1. Dolichyl phosphate D-mannose + G00148 <=> Dolichyl phosphate + G00149 (R05922, EC 2.4.1.-). Catalysed by GPI mannosyltransferase 3: PIG-B (126733824).
8) (GlcN)1 (Ino(acyl)-P)1 (Man)3 (EtN)1 (P)1 => (GlcN)1 (Ino(acyl)-P)1 (Man)3 (EtN)2 (P)2. Phosphatidylethanolamine + G00149 <=> 1,2-Diacyl-sn-glycerol + G13044 (R08107, EC 2.7.-.-). Catalysed by GPI ethanolamine phosphate transferase 2/3 subunit F: PIG-F (126747323); GPI ethanolamine phosphate transferase 3 subunit O: PIG-O (126734729).
9) (GlcN)1 (Ino(acyl)-P)1 (Man)3 (EtN)2 (P)2 => (GlcN)1 (Ino(acyl)-P)1 (Man)3 (EtN)3 (P)3. Phosphatidylethanolamine + G13044 <=> 1,2-Diacyl-sn-glycerol + G13152 (R12702, EC 2.7.-.-). Catalysed by GPI ethanolamine phosphate transferase 2/3 subunit F: PIG-F.

[Further reactions]
  Dolichyl phosphate D-mannose + (GlcN)1 (Ino(acyl)-P)1 (Man)3 (EtN)1 (P)1 => (GlcN)1 (Ino(acyl)-P)1 (Man)4 (EtN)1 (P)1. Dolichyl phosphate D-mannose + G00149 <=> Dolichyl phosphate + G00140 (R07129, EC 2.4.1.-). Catalysed by GPI mannosyltransferase 4: PIG-Z (126740858).
  (GlcN)1 (Ino(acyl)-P)1 (Man)4 (EtN)1 (P)1 + Phosphatidylethanolamine => (GlcN)1 (Ino(acyl)-P)1 (Man)4 (EtN)2 (P)2. Phosphatidylethanolamine + G00140 <=> 1,2-Diacyl-sn-glycerol + G00141 (R05923, EC 2.7.-.-). Catalysed by GPI ethanolamine phosphate transferase 2/3 subunit F: PIG-F; GPI ethanolamine phosphate transferase 3 subunit O: PIG-O.
  (GlcN)1 (Ino(acyl)-P)1 (Man)4 (EtN)2 (P)2 + Phosphatidylethanolamine => (GlcN)1 (Ino(acyl)-P)1 (Man)4 (EtN)3 (P)3. Phosphatidylethanolamine + G00141 <=> 1,2-Diacyl-sn-glycerol + G00151 (R05924, EC 2.7.-.-). Catalysed by GPI ethanolamine phosphate transferase 2/3 subunit F: PIG-F.
  C22972 => Hexadecanoic acid + C22966. C22972 + H2O <=> C22966 + Hexadecanoic acid (R12687, EC 3.-.-.-). Catalysed by GPI inositol-deacylase: 126743366.
  C22966 => C22967. C22966 + H2O <=> C22967 + Unsaturated fatty acid (R13395, EC 3.1.1.-). Catalysed by post-GPI attachment to proteins factor 3: PGAP3.

[Other genes on the map]
  GAA1 (126744132): GPI-anchor transamidase subunit GAA1 [K05289]
  PIG-K (126738271): GPI-anchor transamidase subunit K [K05290]
  PIG-T (126743559): GPI-anchor transamidase subunit T [K05292]
  PIG-U (126735098): GPI-anchor transamidase subunit U [K05293]

[Modules complete in this genome]
  GPI-anchor remodeling (M00983)
